# Protein biosynthesis > translation initiation > Pre-Initiation Complex (PIC) module > eIF3 mRNA-to-PIC binding complex > component eIF3a

Organism: Tarenaya hassleriana
Source: MapMan bin assignment (PLAZA 5.0)

Genes assigned to this bin (2):
- THA.LOC104813020
- THA.LOC104814584

Identifier: 17.4.1.3.1
Parent bin: Protein biosynthesis > translation initiation > Pre-Initiation Complex (PIC) module > eIF3 mRNA-to-PIC binding complex
